L-histidine biosynthesis in Verticillium longisporum

Class: Amino-acid biosynthesis. Proteins placed by automatic annotation (unreviewed entries).

Sub-pathway: L-histidine from 5-phospho-alpha-D-ribose 1-diphosphate
Step 1 of 9: ATP phosphoribosyltransferase (EC 2.4.2.17). Genes: BN1708_017190 (A0A0G4KVX0), BN1708_000399 (A0A0G4LCV4), BN1708_015897 (A0A0G4M9X9)
  1-(5-phospho-beta-D-ribosyl)-ATP + diphosphate = 5-phospho-alpha-D-ribose 1-diphosphate + ATP [RHEA:18473]
Step 3 of 9: phosphoribosyl-AMP cyclohydrolase (EC 3.5.4.19); phosphoribosyl-ATP diphosphatase (EC 3.6.1.31). Genes: BN1708_016303 (A0A0G4MI91)
  1-(5-phospho-beta-D-ribosyl)-5'-AMP + H2O = 1-(5-phospho-beta-D-ribosyl)-5-[(5-phospho-beta-D-ribosylamino)methylideneamino]imidazole-4-carboxamide [RHEA:20049]
  1-(5-phospho-beta-D-ribosyl)-ATP + H2O = 1-(5-phospho-beta-D-ribosyl)-5'-AMP + diphosphate + H(+) [RHEA:22828]
Step 3 of 9: phosphoribosyl-AMP cyclohydrolase (EC 3.5.4.19); phosphoribosyl-ATP diphosphatase (EC 3.6.1.31); histidinol dehydrogenase (EC 1.1.1.23). Genes: BN1708_002540 (A0A0G4KTP2)
  1-(5-phospho-beta-D-ribosyl)-5'-AMP + H2O = 1-(5-phospho-beta-D-ribosyl)-5-[(5-phospho-beta-D-ribosylamino)methylideneamino]imidazole-4-carboxamide [RHEA:20049]
  1-(5-phospho-beta-D-ribosyl)-ATP + H2O = 1-(5-phospho-beta-D-ribosyl)-5'-AMP + diphosphate + H(+) [RHEA:22828]
  L-histidinol + 2 NAD(+) + H2O = L-histidine + 2 NADH + 3 H(+) [RHEA:20641]
Step 4 of 9: 1-(5-phosphoribosyl)-5-[(5-phosphoribosylamino)methylideneamino]imidazole-4-carboxamide isomerase (EC 5.3.1.16). Genes: BN1708_001412 (A0A0G4MSZ3)
  1-(5-phospho-beta-D-ribosyl)-5-[(5-phospho-beta-D-ribosylamino)methylideneamino]imidazole-4-carboxamide = 5-[(5-phospho-1-deoxy-D-ribulos-1-ylimino)methylamino]-1-(5-phospho-beta-D-ribosyl)imidazole-4-carboxamide [RHEA:15469]
Step 5 of 9: imidazole glycerol-phosphate synthase (EC 4.3.2.10); glutaminase (EC 3.5.1.2). Genes: BN1708_000621 (A0A0G4LXR1), BN1708_016280 (A0A0G4MHV4)
  5-[(5-phospho-1-deoxy-D-ribulos-1-ylimino)methylamino]-1-(5-phospho-beta-D-ribosyl)imidazole-4-carboxamide + L-glutamine = D-erythro-1-(imidazol-4-yl)glycerol 3-phosphate + 5-amino-1-(5-phospho-beta-D-ribosyl)imidazole-4-carboxamide + L-glutamate + H(+) [RHEA:24793]
  L-glutamine + H2O = L-glutamate + NH4(+) [RHEA:15889]
Step 6 of 9: imidazoleglycerol-phosphate dehydratase (EC 4.2.1.19). Genes: BN1708_009076 (A0A0G4KEB1), BN1708_016602 (A0A0G4KNA4), BN1708_011534 (A0A0G4L166)
  D-erythro-1-(imidazol-4-yl)glycerol 3-phosphate = 3-(imidazol-4-yl)-2-oxopropyl phosphate + H2O [RHEA:11040]
Step 8 of 9: histidinol-phosphatase (EC 3.1.3.15). Genes: BN1708_004489 (A0A0G4M0M1), BN1708_000896 (A0A0G4M7Z7)
  L-histidinol phosphate + H2O = L-histidinol + phosphate [RHEA:14465]
Step 9 of 9: histidinol dehydrogenase (EC 1.1.1.23). Genes: BN1708_003217 (A0A0G4LB16), BN1708_015040 (A0A0G4LG91), BN1708_015709 (A0A0G4M6S9)
  L-histidinol + 2 NAD(+) + H2O = L-histidine + 2 NADH + 3 H(+) [RHEA:20641]
